Organism: Pantoea vagans. Proteins placed by automatic annotation (unreviewed entries).

Sub-pathway: XMP from IMP
Step 1 of 1: IMP dehydrogenase (EC 1.1.1.205). Genes: guaB (LK04_04240, A0A0U3TG52)
  IMP + NAD(+) + H2O = XMP + NADH + H(+) [RHEA:11708]

Pathway: XMP biosynthesis via de novo pathway (purine metabolism) in Pantoea vagans.
